Pyridoxine 5'-phosphate biosynthesis in Gimesia alba

Class: Cofactor biosynthesis. Proteins placed by automatic annotation (unreviewed entries).

Sub-pathway: pyridoxine 5'-phosphate from D-erythrose 4-phosphate
Step 3 of 5: phosphoserine transaminase (EC 2.6.1.52). Genes: serC (Pan241w_34080, A0A517RHG2)
  4-(phosphooxy)-L-threonine + 2-oxoglutarate = (R)-3-hydroxy-2-oxo-4-phosphooxybutanoate + L-glutamate [RHEA:16573]
  O-phospho-L-serine + 2-oxoglutarate = 3-phosphooxypyruvate + L-glutamate [RHEA:14329]
Step 5 of 5: pyridoxine 5'-phosphate synthase (EC 2.6.99.2). Genes: pdxJ (Pan241w_40770, A0A517RJC0)
  3-amino-2-oxopropyl phosphate + 1-deoxy-D-xylulose 5-phosphate = pyridoxine 5'-phosphate + phosphate + 2 H2O + H(+) [RHEA:15265]
